One subsystem of EMBL GEMs Magnetospirillum magneticum AMB 1, a genome-scale metabolic model of Magnetospirillum magneticum AMB 1: 4 reactions and 3 genes.
The model file names no subsystems; reactions are grouped by the subsystem or pathway that their identifiers have in BiGG, VMH, KEGG or MetaCyc, so a group may be only a fragment of its pathway.

1. Adenylate kinase (d form)
   DAMP + DATP <=> 2 DADP  (cytosol)
   Genes: WP_011385485.1

2. Adenylate kinase
   CMP + CTP <=> 2 CDP  (cytosol)
   Genes: WP_011385485.1

3. Adenylate kinase
   CTP + DCMP <=> CDP + DCDP  (cytosol)
   Genes: WP_011385485.1

4. Sulfate adenylyltransferase, EC 2.7.7.4
   ATP + H+ + Sulfate => Adenosine 5'-phosphosulfate + Diphosphate  (cytosol)
   Genes: WP_011386216.1 and WP_043746568.1

Subsystem: Nucleotides